Xylan degradation in Penicillium italicum

Class: Glycan degradation. Proteins placed by automatic annotation (unreviewed entries).

Other members. Genes: PITC_020870 (A0A0A2KTJ9), PITC_084860 (A0A0A2L2L1)
